One subsystem of 1206721.4 (emmamglass/ProbioticsAndWomensHealth), a genome-scale metabolic model of Nocardia asiatica NBRC 100129: 9 reactions and 22 genes.
The model file names no subsystems; reactions are grouped by the subsystem or pathway that their identifiers have in BiGG, VMH, KEGG or MetaCyc, so a group may be only a fragment of its pathway.
Gene identifiers with a prefix, such as noz:DMB37_32005, appear to be sequence matches in KEGG and can belong to other species.

- D-Glucose + ATP ⇌ D-glucose-6-phosphate + ADP + H+ in the cytosol. Hexokinase (EC 2.7.1.1, 2.7.1.2), encoded by noz:DMB37_32005 or chm:B842_08840 or ttr:Tter_0018 or ncy:NOCYR_1343 or nbr:O3I_039370 or nbr:O3I_038955 or pfib:PI93_022365.
- Glucose-1-phosphate + TTP ⇌ PPi + dTDPglucose in the cytosol. Dttp:Alpha-D-Glucose-1-Phosphate Thymidylyltransferase (EC 2.7.7.24), encoded by xyl:ET495_09035 or noz:DMB37_21875.
- dTDPglucose → H2O + dTDP-4-oxo-6-deoxy-D-glucose in the cytosol. Dtdp-Glucose 4,6-Dehydratase (EC 4.2.1.46), encoded by hma:rrnAC2178 or aoi:AORI_3188 or noz:DMB37_21895.
- dTDP-4-oxo-6-deoxy-D-glucose ⇌ dTDP-4-oxo-L-rhamnose in the cytosol. dTDP-4-dehydro-6-deoxy-D-glucose 3,5-epimerase (EC 5.1.3.13), encoded by noz:DMB37_21870.
- dTDP-4-oxo-L-rhamnose + NADPH + H+ ⇌ dTDP-rhamnose + NADP in the cytosol. Dtdp-4-Dehydrorhamnose Reductase (EC 1.1.1.133), encoded by nah:F5544_37180 or pcaf:DSC91_006451 or nbr:O3I_035250.
- 6-O-phosphonato-alpha-D-glucopyranose → Inositol 3-phosphate in the cytosol. 1D-myo-inositol-3-phosphate lyase (isomerizing) (EC 5.5.1.4), encoded by nbr:O3I_041270.
- Inositol 3-phosphate + H2O → Phosphate + L-Inositol in the cytosol. Myo-Inositol-1(Or 4)-Monophosphatase (EC 3.1.3.25), encoded by nod:FOH10_29450 or nbr:O3I_029475 or noz:DMB37_32830.
- L-Inositol + NAD ⇌ 2-Inosose + NADH + H+ in the cytosol. myo-Inositol:NAD+ 2-oxidoreductase (EC 1.1.1.18), encoded by noz:DMB37_10725.
- Streptomycin + ATP ⇌ Streptomycin 6-phosphate + ADP + H+ in the cytosol. ATP:streptomycin 6-phosphotransferase (EC 2.7.1.72), encoded by fre:Franean1_3590.

Subsystem: Streptomycin biosynthesis